AGORA2 Enterococcus phoeniculicola ATCC BAA 412, a genome-scale metabolic model of Enterococcus phoeniculicola ATCC BAA 412: subsystems with one or two reactions

Benzoate degradation
- 2-Hydroxymuconate <=> 4-Oxalocrotonate in the cytosol. 4-oxalocrotonate tautomerase (EC 5.3.2.6), encoded by g.30366.CDS.3224.
- 2-Carboxy-2,5-dihydro-5-oxofuran-2-acetate + H+ => 5-Oxo-4,5-dihydrofuran-2-acetate + CO2 in the cytosol. 4-carboxymuconolactone decarboxylase (EC 4.1.1.44), encoded by g.30366.CDS.381 or g.30366.CDS.495.

Methane metabolism
- D-arabino-6-Phospho-hex-3-ulose <=> D-Fructose 6-phosphate in the cytosol. 6-phospho-3-hexuloisomerase (EC 5.3.1.27), encoded by g.30366.CDS.2833.

Beta-alanine metabolism
- 4-Aminobutanal + H2O + NAD+ => 4-Aminobutanoate + 2 H+ + NADH in the cytosol. Aminobutyraldehyde Dehydrogenase (EC 1.2.1.-, 1.2.1.19, 1.2.1.3), encoded by g.30366.CDS.2637.

Tryptophan metabolism
- 2 Acetyl-CoA <=> Acetoacetyl-CoA + CoA in the cytosol. Acetyl Coenzyme A C-Acetyltransferase (EC 2.3.1.9), encoded by (g.30366.CDS.3096 or g.30366.CDS.1668) or (g.30366.CDS.3096 or g.30366.CDS.1668).

Ascorbate and aldarate metabolism
- L-ascorbate-6-phosphate + H2O => 3-keto-L-gulonate-6-phosphate + H+ in the cytosol. L-ascorbate 6-phosphate lactonase (EC 3.1.1.-), encoded by g.30366.CDS.539.
- D-Galactarate => 5-Dehydro-4-deoxy-D-glucarate + H2O in the cytosol. galactarate dehydratase (EC 4.2.1.42), encoded by g.30366.CDS.2401.

Drug metabolism
- Gemcitabine + H2O + H+ => 2,2-Difluorodeoxyuridine + Ammonium in the cytosol. Cytidine Deaminase (Gemcitabine), encoded by 1158610.4.2309.peg.
- 5-Fluorocytosine + H2O + H+ => 5-Fluorouracil + Ammonium in the cytosol. Cytosine Deaminase (5-Fluorocytosine), encoded by 1158610.4.2719.peg.

Nucleotide sugar metabolism
- dTTP + D-Glucose 1-phosphate + H+ => dTDP-glucose(2-) + Diphosphate in the cytosol. Glucose-1-Phosphate Thymidylyltransferase (EC 2.7.7.24), encoded by g.30366.CDS.2420.
- dTDP-glucose(2-) => dTDP-4-dehydro-6-deoxy-alpha-D-glucose(2-) + H2O in the cytosol. DTDPglucose 4, 6-Dehydratase (EC 4.2.1.46), encoded by g.30366.CDS.2401.

Heparan sulfate degradation
- H2O + Lactulose => D-Fructose + D-Galactose in the cytosol. B-galactosidase (Lactulose), encoded by 1158610.4.1147_16.peg or 1158610.4.2385_12.peg or 1158610.4.2589_12.peg or 1158610.4.40_12.peg or 1158610.4.42_12.peg or 1158610.4.767_12.peg.

tRNA Charging
- ATP + L-glutamate + tRNA (Glu) => AMP + L-Glutamyl-tRNA(Glu) + Diphosphate in the cytosol. Glutamyl-tRNA synthetase (EC 6.1.1.17), encoded by g.30366.CDS.3339.

Miscellaneous
- Hydrogen peroxide + H+ + NADH <=> 2 H2O + NAD+ in the cytosol. NADH peroxidase, encoded by g.30366.CDS.2699 or g.30366.CDS.2699.

Biosynthesis of siderophore group nonribosomal peptides
- H2O + Isochorismate => 2,3-Dihydro-2,3-dihydroxybenzoate + Pyruvate in the cytosol. isochorismatase (EC 3.3.2.1), encoded by g.30366.CDS.1511.

Lipopolysaccharide biosynthesis
- CTP + 3-Deoxy-D-manno-2-octulosonate => CMP-3-deoxy-D-manno-octulosonate + Diphosphate in the cytosol. 3-deoxy-manno-octulosonate cytidylyltransferase (EC 2.7.7.38), encoded by g.30366.CDS.3322.
- dTDP-4-dehydro-6-deoxy-L-mannose(2-) + H+ + NADPH <=> dTDP-L-rhamnose + NADP+ in the cytosol. dTDP-4-dehydrorhamnose reductase, reversible (EC 1.1.1.133), encoded by g.30366.CDS.2238 or g.30366.CDS.2238.

O-glycan degradation
- GT1b + H2O => N-acetylneuraminate + GD1b in the cytosol. Sialidase, Cytosol (Neu2), encoded by g.30366.CDS.303 or g.30366.CDS.887 or g.30366.CDS.1411 or g.30366.CDS.3017 or g.30366.CDS.594 or g.30366.CDS.647 or g.30366.CDS.2727 or g.30366.CDS.482 or g.30366.CDS.3462 or g.30366.CDS.545 or g.30366.CDS.364 or g.30366.CDS.2771 or g.30366.CDS.2434 or g.30366.CDS.412 or g.30366.CDS.1097.

Nitrogen metabolism
- Menaquinol 8 [cytosol] + 2 Nitric oxide [extracellular space] => H2O [extracellular space] + Menaquinone 8 [cytosol] + Nitrous oxide [extracellular space]. Nitric oxide reductase (Menaquinol), encoded by 1158610.3.peg.1013.

Oxidative phosphorylation
- H2O + Diphosphate => H+ + 2 phosphate in the cytosol. Inorganic Diphosphatase (EC 3.6.1.1), encoded by g.30366.CDS.1662 or g.30366.CDS.343.

Vitamin A metabolism
- NAD+ + All-trans-Retinol <=> H+ + NADH + All-trans-Retinal in the cytosol. Retinol Dehydrogenase (All-Trans) (EC 1.1.1.1, 1.1.1.105), encoded by g.30366.CDS.927 or g.30366.CDS.235 or g.30366.CDS.277 or g.30366.CDS.2774 or g.30366.CDS.3341.

Lipoate metabolism
- ATP + Lipoate <=> lipoyl-AMP(1-) + Diphosphate in the cytosol. RE1944 (EC 2.3.1.65), encoded by g.30366.CDS.3115 or g.30366.CDS.3203 or g.30366.CDS.1294.

Carbon fixation in photosynthetic organisms
- H2O + Sedoheptulose 1,7-bisphosphate => phosphate + Sedoheptulose 7-phosphate in the cytosol. Sedoheptulose 1,7-bisphosphate 1-phosphohydrolase, encoded by g.30366.CDS.528.

Selenoamino acid metabolism
- H2O + Se-Adenosylselenohomocysteine => Adenosine + Selenohomocysteine in the cytosol. Se-Adenosylselenohomocysteine Hydrolase (EC 3.3.1.1), encoded by g.30366.CDS.1511.

ROS detoxification
- 2 H+ + 2 superoxide => Hydrogen peroxide + O2 in the cytosol. Superoxide Dismutase (EC 1.15.1.1), encoded by g.30366.CDS.3414.
- Hydrogen peroxide + Reduced thioredoxin => 2 H2O + Oxidized thioredoxin in the cytosol. hydrogen peroxide reductase (thioredoxin) (EC 1.11.1.7), encoded by g.30366.CDS.437 or g.30366.CDS.1151.

Steroid metabolism
- 3beta-hydroxyandrost-5-en-17-one 3-sulfate(1-) + H2O => 3beta-hydroxyandrost-5-en-17-one + H+ + sulfate in the cytosol. Steryl-Sulfatase (EC 3.1.6.2), encoded by g.30366.CDS.602.

Sulfur metabolism
- H+ + NADPH + Oxidized thioredoxin <=> NADP+ + Reduced thioredoxin in the cytosol. Thioredoxin reductase (EC 1.8.1.9), encoded by g.30366.CDS.2909 or g.30366.CDS.68 or g.30366.CDS.1085.
- 2 Reduced glutathione + thiosulfate(2-) <=> Oxidized glutathione + Hydrogen sulfide + Sulfite in the cytosol. Thiosulfate thiol sulfurtransferase, encoded by g.30366.CDS.273 or g.30366.CDS.2615.

CoA catabolism
- N-[(R)-pantothenoyl]-L-cysteinate + ATP <=> N-((R)-4-Phosphopantothenoyl)-L-cysteine + ADP + H+ in the cytosol. ATP:Pantothenate 4-Phosphotransferase (EC 2.7.1.33), encoded by g.30366.CDS.2578.

Bile acid synthesis
- NAD+ + 5beta-cholestane-3alpha,7alpha,26-triol <=> H+ + NADH + 3alpha,7alpha-dihydroxy-5beta-cholestan-26-al in the cytosol. Alcohol Dehydrogenase Bile Acid Biosynthesis, encoded by g.30366.CDS.927 or g.30366.CDS.235 or g.30366.CDS.2774 or g.30366.CDS.277 or g.30366.CDS.3341.